Organism: Marchantia polymorpha
Source: MapMan bin assignment (PLAZA 5.0)

Phosphoglycolate phosphatase (3):
Mapoly0002s0250, Mapoly0002s0251, Mapoly0061s0103

Glycolate oxidase (1):
Mapoly0029s0125

Aminotransferase activities (3):
Mapoly0066s0091, Mapoly0041s0090, Mapoly0001s0436

Glycine decarboxylase complex (4):
Mapoly0006s0049, Mapoly0068s0042, Mapoly0129s0024, Mapoly0047s0028

Serine hydroxymethyltransferase (4):
Mapoly0015s0052, Mapoly0011s0165, Mapoly0015s0122, Mapoly0096s0018

Hydroxypyruvate reductase activities (2):
Mapoly0001s0306, Mapoly0015s0044

Glycerate kinase (1):
Mapoly0010s0209

Glycerate:glycolate transporter (1):
Mapoly0008s0007

MapMan bin: Photosynthesis > photorespiration
Identifier: 1.3
Parent bin: Photosynthesis
Child terms with annotated genes: Photosynthesis > photorespiration > phosphoglycolate phosphatase (3); Photosynthesis > photorespiration > glycolate oxidase (1); Photosynthesis > photorespiration > aminotransferase activities (3); Photosynthesis > photorespiration > glycine decarboxylase complex (4); Photosynthesis > photorespiration > serine hydroxymethyltransferase (SHM) (4); Photosynthesis > photorespiration > hydroxypyruvate reductase activities (2); Photosynthesis > photorespiration > glycerate kinase (1); Photosynthesis > photorespiration > glycerate:glycolate transporter (1)
